dTDP-L-rhamnose biosynthesis

Organism: Elaeis guineensis
Source: OilpalmCyc enzyme list, placed on PMN pathways by enzyme name (computationally predicted pathway/genome database)

Identifier: DTDPRHAMSYN-PWY
Pathway class: dTDP-sugar Biosynthesis
Evidence in the reference record: experimental

Summary (from the reference record of this pathway):
β-L-rhamnopyranose is a deoxysugar that functions as a building block of the glycan component of the lipopolysaccharide present in ECA, the enterobacterial common antigen, and of the O-antigens of many bacterial species [PMID 11114506, 14670712]. L-rhamnose is also a component of the plant cell wall pectic polysaccharides rhamnogalacturonan type I and rhamnogalacturonan type II and is present in diverse plant secondary metabolites including anthocyanins, flavonoids and triterpenoids. L-rhamnose has also been observed in archaebacteria. For example, it is the terminal saccharide of the tetrasaccharide attached to the surface (S)-layer glycoprotein Asn-498 of the halophilic archaeon Haloferax volcanii [PMID 22029420, 24194539, 24831810]. Some bacteria such as the actinomycete Saccharopolyspora spinosa also utilize β-L-rhamnopyranose as a component of secondary metabolites (see spinosyn A biosynthesis for an example) [PMID 11544225] [PMID 19126547]. Like most deoxysugars, β-L-rhamnopyranose is synthesized in the activated form of a nucleotide sugar - dTDP-β-L-rhamnose. However, at least in some plants, such as mung bean (Vigna radiata), both dTDP-β-L-rhamnose and UDP-β-L-rhamnose act as sugar donors for the rhamnosylation of flavonoids [PMID 13864832]. Biosynthesis starts with α-D-glucopyranose 1-phosphate, which is activated by dTTP and converted to dTDP-4-dehydro-6-deoxy-α-D-glucopyranose in two steps. The first enzyme of the pathway, RmlA (RfbA) (EC 2.7.7.24), catalyzes the transfer of a thymidylmonophosphate nucleotide to α-D-glucopyranose 1-phosphate [PMID 11053865]. The second enzyme, RmlB (EC 4.2.1.46), catalyzes the oxidation of the C4 hydroxyl group of the sugar, followed by dehydration [PMID 10666612, 11243820]. These two steps are common in the synthesis of many modified sugars used for O-antigen synthesis (see superpathway of dTDP-glucose-derived O-antigen building blocks biosynthesis). dTDP-4-dehydro-6-deoxy-α-D-glucopyranose is then converted to dTDP-4-dehydro-β-L-rhamnose by the action of RmlC (EC 5.1.3.13) [PMID 10089454, 10802738]. In most organisms this enzyme only participates in β-L-rhamnopyranose production, although in some streptomyces species it also participates in synthesis of dTDP-4-O-demethyl-β-L-noviose (see dTDP-4-O-demethyl-β-L-noviose biosynthesis) [PMID 15752721]. The final enzyme of this pathway, EC 1.1.1.133, dTDP-4-dehydrorhamnose reductase, reduces the carbon at the 4th position, resulting in β-L-rhamnopyranose [PMID 10666586]. The pathway is ubiquitous and highly conserved in both Gram-positive and Gram-negative bacteria. It is also found in plants, fungi, and lower eukaryotes [PMID 27009306]. The last two enzymatic activities (epimerase and reductase) are performed in plants by one bifunctional enzyme, NRS/ER [PMID 15020741].

Steps:
1. D-glucopyranose 6-phosphate <=> α-D-glucopyranose 1-phosphate (EC 5.4.2.2; PHOSPHOGLUCMUT-RXN)
   enzyme: phosphoglucomutase, encoded by p5.00_sc00129_p0026, p5.00_sc00058_p0072, p5.00_sc00205_p0025, p5.00_sc00001_p0653, p5.00_sc00001_p0816, p5.00_sc00339_p0001, p5.00_sc00339_p0002, p5.00_sc00002_p0495, p5.00_sc01902_p0001
2. dTTP + α-D-glucopyranose 1-phosphate + H+ => dTDP-α-D-glucose + diphosphate (EC 2.7.7.24; DTDPGLUCOSEPP-RXN)
   no enzyme is linked to this step in the database
3. dTDP-α-D-glucose => H2O + dTDP-4-dehydro-6-deoxy-α-D-glucopyranose (EC 4.2.1.46; DTDPGLUCDEHYDRAT-RXN)
   enzyme: dTDP-glucose 4,6-dehydratase, encoded by p5.00_sc00010_p0034
4. dTDP-4-dehydro-6-deoxy-α-D-glucopyranose => dTDP-4-dehydro-β-L-rhamnose (EC 5.1.3.13; DTDPDEHYDRHAMEPIM-RXN)
   enzyme: dTDP-4-dehydrorhamnose 3,5-epimerase, encoded by p5.00_sc00002_p0381
5. dTDP-4-dehydro-β-L-rhamnose + NADPH + H+ => dTDP-β-L-rhamnose + NADP+ (EC 1.1.1.133; DTDPDEHYRHAMREDUCT-RXN)
   no enzyme is linked to this step in the database

Genes (11): p5.00_sc00129_p0026, p5.00_sc00058_p0072, p5.00_sc00205_p0025, p5.00_sc00001_p0653, p5.00_sc00001_p0816, p5.00_sc00339_p0001, p5.00_sc00339_p0002, p5.00_sc00002_p0495, p5.00_sc01902_p0001, p5.00_sc00010_p0034, p5.00_sc00002_p0381
